One subsystem of EMBL GEMs Actinomadura kijaniata NBRC 14229, a genome-scale metabolic model of Actinomadura kijaniata NBRC 14229: 7 reactions and 13 genes.
The model file names no subsystems; reactions are grouped by the subsystem or pathway that their identifiers have in BiGG, VMH, KEGG or MetaCyc, so a group may be only a fragment of its pathway.

reaction | equation | compartment | EC | gene rule | PMID
Alanine racemase | L-Alanine ⇌ D-Alanine | cytosol | 5.1.1.1 | WP_067822737.1 | -
L-alanine transaminase | 2-Oxoglutarate + L-Alanine ⇌ L-Glutamate + Pyruvate | cytosol | 2.6.1.2 | WP_067812491.1 or WP_067823245.1 or WP_067828465.1 or WP_083999490.1 | -
Aspartate transaminase | 2-Oxoglutarate + L-Aspartate ⇌ L-Glutamate + Oxaloacetate | cytosol | 2.6.1.1 | WP_067810659.1 or WP_067812076.1 or WP_067812243.1 or WP_067828465.1 or WP_083998975.1 | -
L-asparaginase | L-Asparagine + H2O → L-Aspartate + Ammonium | periplasm | 3.5.1.38 | - | -
L-asparaginase | L-Asparagine + H2O → L-Aspartate + Ammonium | cytosol | 3.5.1.38 | WP_083998751.1 | -
Asparagine synthase (glutamine-hydrolysing) | L-Aspartate + ATP + L-Glutamine + H2O → AMP + L-Asparagine + L-Glutamate + H+ + Diphosphate | cytosol | 6.3.5.4 | WP_067818470.1 or WP_067821451.1 | -
L-aspartate oxidase | L-Aspartate + H2O + O2 → Hydrogen peroxide + Ammonium + Oxaloacetate | cytosol | 1.4.3.2 | WP_067815294.1 | -

Subsystem: Alanine and Aspartate Metabolism